# Methane metabolism - Encephalitozoon intestinalis
KEGG pathway ein00680
Organism: Encephalitozoon intestinalis (Eukaryotes > Fungi > Fungi incertae sedis > Microsporidia)
The steps and any description are KEGG's general ones. This genome's genes are matched to them by orthology.
Only part of this genome's gene assignments is listed here.
Class: Metabolism > Energy metabolism

Methane is metabolized principally by methanotrophs and methanogens in the global carbon cycle. Methanotrophs consume methane as the only source of carbon, while methanogens produce methane as a metabolic byproduct. Methylotrophs, which are microorganisms that can obtain energy for growth by oxidizing one-carbon compounds, such as methanol and methane, are situated between methanotrophs and methanogens. Methanogens can obtain energy for growth by converting a limited number of substrates to methane under anaerobic conditions. Three types of methanogenic pathways are known: CO2 to methane, methanol to methane, and acetate to methane. Methanogens use 2-mercaptoethanesulfonate (CoM; coenzyme M) as the terminal methyl carrier in methanogenesis and have four enzymes for CoM biosynthesis. Coenzyme B-Coenzyme M heterodisulfide reductase (Hdr), requiring for the final reaction steps of methanogenic pathway, is divided into two types: cytoplasmic HdrABC in most methanogens and membrane-bound HdrED in Methanosarcina species. In methanotrophs and methyltrophs methane is oxidized to form formaldehyde, which is at the diverging point for further oxidation to CO2 for energy source and assimilation for biosynthesis. There are three pathways that convert formaldehyde to C2 or C3 compounds: serine pathway, ribulose monophosphate pathway, and xylulose monophosphate pathway. The first two pathways are found in prokaryotes and the third is found in yeast. As a special case of methylotrophs, various amines can be used as carbon sources in trimethylamine metabolism.

Reactions
2-Phospho-D-glycerate <=> Phosphoenolpyruvate. 2-Phospho-D-glycerate <=> Phosphoenolpyruvate + H2O (R00658, EC 4.2.1.11). Catalysed by enolase 1/2/3: Eint_101650.
Acetate <=> Acetyl-CoA. ATP + Acetate + CoA <=> AMP + Diphosphate + Acetyl-CoA (R00235, EC 6.2.1.1). Catalysed by acetyl-CoA synthetase: Eint_050290.
Glycerone phosphate <=> D-Fructose 1,6-bisphosphate. D-Fructose 1,6-bisphosphate <=> Glycerone phosphate + D-Glyceraldehyde 3-phosphate (R01068, EC 4.1.2.13). Catalysed by fructose-bisphosphate aldolase, class I: Eint_010110.
